A KEGG organism pathway
Organism: Camelus ferus (Wild Bactrian camel) (Eukaryotes > Animals > Mammals > Artiodactyla)
Derived from the reference map by orthology, which does not show that the pathway is active here.

## Interactions and regulation (reference wiring, genes placed by orthology)
* Key: -> activation, -| inhibition, => induced expression, =| repressed expression, --- binding, -+- dissociation, ..> indirect effect, -/- lost interaction, ... state change.
* LFNG/RFNG/MFNG -> NOTCH1 group (NOTCH1, NOTCH2, NOTCH3, NOTCH4) (inhibition)
* NOTCH1 group -> DTX2 group (DTX2, DTX1, DTX4, DTX3, DTX3L)
* NOTCH1 group is linked to RBPJ/RBPJL via Notch intracellular domain
* RBPJ/RBPJL => HES1/HES5; PTCRA; HEY2/HEYL/HEY1; NRARP
* RBPJ/RBPJL --- SNW1
* DLL4/DLL3/DLL1 -> NOTCH1 group
* JAG1/JAG2 -> NOTCH1 group (inhibition)
* ADAM17 -> NOTCH1 group
* NUMB/NUMBL -| NOTCH1 group
* ITCH -| NOTCH1 group (ubiquitination)
* the complex of APH1B/APH1A + PSEN1/PSEN2 + PSENEN + NCSTN -> NOTCH1 group
* the complex of CREBBP group (CREBBP, EP300, KAT2A, KAT2B) + MAML1/MAML2/MAML3 -> RBPJ/RBPJL
* DVL1/DVL3/DVL2 -| NOTCH1 group
* SPEN -| RBPJ/RBPJL
* the complex of HDAC2/HDAC1 + CTBP1/CTBP2 -| RBPJ/RBPJL
* HES1 -| RBPJ/RBPJL
* the complex of HDAC2/HDAC1 + TLE3 group (TLE3, TLE4, TLE2, TLE1, TLE6, TLE7) -| RBPJ/RBPJL
* the complex of HDAC2/HDAC1 + CIRSR + NCOR2 -| RBPJ/RBPJL
* NRARP -| RBPJ/RBPJL
* ATXN1L/ATXN1 -| RBPJ/RBPJL

## Genes
* DVL1 (102504125): segment polarity protein dishevelled homolog DVL-1 isoform X1 [K02353]
* DVL3 (102508928): segment polarity protein dishevelled homolog DVL-3 isoform X1 [K02353]
* DVL2 (102516993): segment polarity protein dishevelled homolog DVL-2 isoform X1 [K02353]
* NOTCH1 (102515615): LOW QUALITY PROTEIN: neurogenic locus notch homolog protein 1 [K02599]
* CTBP1 (102508242): C-terminal-binding protein 1 isoform X1 [K04496; EC 1.1.1.428]
* CTBP2 (102519579): LOW QUALITY PROTEIN: C-terminal-binding protein 2 [K04496; EC 1.1.1.428]
* TLE3 (102505249): groucho [K04497]
* TLE4 (102507630): groucho [K04497]
* TLE2 (102508347): groucho [K04497]
* TLE1 (102509574): groucho [K04497]
* TLE6 (102515150): groucho [K04497]
* TLE7 (116666090): groucho [K04497]
* CREBBP (102505509): CREB-binding protein [K04498; EC 2.3.1.48]
* EP300 (102515619): histone acetyltransferase p300 [K04498; EC 2.3.1.48]
* PSEN1 (102507075): presenilin-1 isoform X1 [K04505; EC 3.4.23.-]
* PSEN2 (102516800): presenilin-2 isoform X3 [K04522; EC 3.4.23.-]
* ITCH (102524299): E3 ubiquitin-protein ligase Itchy homolog isoform X1 [K05632; EC 2.3.2.26]
* LFNG (102506111): beta-1,3-N-acetylglucosaminyltransferase lunatic fringe isoform X2 [K05948; EC 2.4.1.222]
* RFNG (102509192): beta-1,3-N-acetylglucosaminyltransferase radical fringe isoform X1 [K05948; EC 2.4.1.222]
* MFNG (102518312): beta-1,3-N-acetylglucosaminyltransferase manic fringe [K05948; EC 2.4.1.222]
* DLL4 (102510495): delta-like protein 4 [K06051]
* DLL3 (102511280): delta-like protein 3 [K06051]
* DLL1 (102513087): delta-like protein 1 isoform X1 [K06051]
* JAG1 (102511823): protein jagged-1 [K06052]
* RBPJ (102513913): recombining binding protein suppressor of hairless isoform X4 [K06053]
* RBPJL (102518246): recombining binding protein suppressor of hairless-like protein isoform X1 [K06053]
* HES1 (102503828): transcription factor HES-1 isoform X1 [K06054]
* HES5 (116668151): transcription factor HES-5 [K06055]
* PTCRA (102507731): pre T-cell antigen receptor alpha [K06056]
* NUMB (102505630): numb [K06057]
* NUMBL (106730273): numb [K06057]
* DTX2 (102508267): probable E3 ubiquitin-protein ligase DTX2 isoform X3 [K06058; EC 2.3.2.27]
* DTX1 (102509257): LOW QUALITY PROTEIN: E3 ubiquitin-protein ligase DTX1 [K06058; EC 2.3.2.27]
* DTX4 (102512550): E3 ubiquitin-protein ligase DTX4 isoform X1 [K06058; EC 2.3.2.27]
* DTX3 (102519639): probable E3 ubiquitin-protein ligase DTX3 isoform X1 [K06058; EC 2.3.2.27]
* DTX3L (102520059): E3 ubiquitin-protein ligase DTX3L [K06058; EC 2.3.2.27]
* ADAM17 (102508816): disintegrin and metalloproteinase domain-containing protein 17 isoform X2 [K06059; EC 3.4.24.86]
* MAML1 (102506262): mastermind [K06061]
* MAML2 (102521818): mastermind [K06061]
* MAML3 (102524583): mastermind [K06061]
* KAT2A (102511960): histone acetyltransferase KAT2A isoform X1 [K06062; EC 2.3.1.48]
* KAT2B (102517009): histone acetyltransferase KAT2B isoform X1 [K06062; EC 2.3.1.48]
* SNW1 (102511967): SNW domain-containing protein 1 [K06063]
* NCOR2 (102512370): nuclear receptor co-repressor 2 [K06065]
* CIRSR (102514499): CBF1 interacting corepressor [K06066]
* HDAC2 (102504100): histone deacetylase 2 [K06067; EC 3.5.1.98]
* HDAC1 (102508320): histone deacetylase 1 [K06067; EC 3.5.1.98]
* PSENEN (102507260): presenilin enhancer 2 [K06170]
* NCSTN (102518464): nicastrin [K06171]
* APH1B (102504132): gamma-secretase subunit APH-1 [K06172]
* APH1A (102505639): gamma-secretase subunit APH-1 [K06172]
* HEY2 (102508556): hairy/enhancer-of-split related with YRPW motif protein 2 isoform X1 [K09091]
* HEYL (102509594): hairy/enhancer-of-split related with YRPW motif-like protein isoform X1 [K09091]
* HEY1 (102516693): hairy/enhancer-of-split related with YRPW motif protein 1 isoform X2 [K09091]
* NOTCH2 (102517418): LOW QUALITY PROTEIN: neurogenic locus notch homolog protein 2 [K20994]
* NOTCH3 (102522765): neurogenic locus notch homolog protein 3 [K20995]
* NOTCH4 (102507311): neurogenic locus notch homolog protein 4 isoform X1 [K20996]
* JAG2 (102514490): protein jagged-2 isoform X1 [K21635]
* ATXN1L (102516284): ataxin-1-like [K23616]
* ATXN1 (106730479): ataxin-1 [K23616]
* SPEN (102521677): Msx2-interacting protein [K25100]
* NRARP (116663338): Notch-regulated ankyrin repeat-containing protein [K26480]

The pathway described above: Notch signaling pathway - Camelus ferus (Wild Bactrian camel)
KEGG pathway cfr04330
Class: Environmental Information Processing > Signal transduction
